Alanine, aspartate and glutamate metabolism - Sphingopyxis fribergensis
KEGG pathway sphk00250
Organism: Sphingopyxis fribergensis (Prokaryotes > Bacteria > Alphaproteobacteria > Sphingopyxis)
Derived from the reference map by orthology, which does not show that the pathway is active here.
Class: Metabolism > Amino acid metabolism

[Reactions]
- Succinate semialdehyde => Succinate. Succinate semialdehyde + NAD+ + H2O <=> Succinate + NADH + H+ (R00713, EC 1.2.1.16). Catalysed by succinate-semialdehyde dehydrogenase / glutarate-semialdehyde dehydrogenase: araE (SKP52_17300).
- Succinate semialdehyde => Succinate. Succinate semialdehyde + NADP+ + H2O <=> Succinate + NADPH + H+ (R00714, EC 1.2.1.16, 1.2.1.79). Catalysed by succinate-semialdehyde dehydrogenase / glutarate-semialdehyde dehydrogenase: araE.
- L-Glutamate <=> Ammonia + 2-Oxoglutarate. L-Glutamate + NAD+ + H2O <=> 2-Oxoglutarate + Ammonia + NADH + H+ (R00243, EC 1.4.1.2). Catalysed by glutamate dehydrogenase: SKP52_00435.
- L-Glutamate <=> Ammonia + 2-Oxoglutarate. L-Glutamate + NADP+ + H2O <=> 2-Oxoglutarate + Ammonia + NADPH + H+ (R00248, EC 1.4.1.13, 1.4.1.4). Catalysed by glutamate dehydrogenase (NADP+): gdhA (SKP52_21995); glutamate synthase (NADPH) large chain: gltB (SKP52_14340); glutamate synthase (NADPH) small chain: gltD (SKP52_14330).
- L-Glutamine + 2-Oxoglutarate => L-Glutamate. 2 L-Glutamate + NADP+ <=> L-Glutamine + 2-Oxoglutarate + NADPH + H+ (R00114, EC 1.4.1.13). Catalysed by glutamate synthase (NADPH) large chain: gltB; glutamate synthase (NADPH) small chain: gltD.
- L-Glutamate => L-Glutamine. ATP + L-Glutamate + Ammonia <=> ADP + Orthophosphate + L-Glutamine (R00253, EC 6.3.1.2). Catalysed by glutamine synthetase: SKP52_09540, SKP52_09555, glnA (SKP52_17910).
- L-Glutamine => Ammonia + L-Glutamate. L-Glutamine + H2O <=> L-Glutamate + Ammonia (R00256, EC 3.5.1.2, 6.3.5.5). Catalysed by glutaminase: glsA (SKP52_21385); carbamoyl-phosphate synthase large subunit: carB (SKP52_15520); carbamoyl-phosphate synthase small subunit: carA (SKP52_15525); phosphoribosylformylglycinamidine synthase subunit PurQ / glutaminase: purQ (SKP52_16885).
- L-Glutamine => Carbamoyl phosphate. 2 ATP + L-Glutamine + HCO3- + H2O <=> 2 ADP + Orthophosphate + L-Glutamate + Carbamoyl phosphate (R00575, EC 6.3.5.5). Catalysed by carbamoyl-phosphate synthase large subunit: carB; carbamoyl-phosphate synthase small subunit: carA.
- L-Glutamine => D-Glucosamine 6-phosphate. L-Glutamine + D-Fructose 6-phosphate <=> L-Glutamate + D-Glucosamine 6-phosphate (R00768, EC 2.6.1.16). Catalysed by glutamine---fructose-6-phosphate transaminase (isomerizing): glmS (SKP52_07650), SKP52_12850, SKP52_14105, SKP52_24105.
- L-Glutamine => 5-Phosphoribosylamine. 5-Phosphoribosylamine + Diphosphate + L-Glutamate <=> L-Glutamine + 5-Phospho-alpha-D-ribose 1-diphosphate + H2O (R01072, EC 2.4.2.14). Catalysed by amidophosphoribosyltransferase: purF (SKP52_10335).
- (S)-1-Pyrroline-5-carboxylate <=> L-Glutamate. (S)-1-Pyrroline-5-carboxylate + NAD+ + 2 H2O <=> L-Glutamate + NADH + H+ (R00707, EC 1.2.1.88). Catalysed by RHH-type transcriptional regulator, proline utilization regulon repressor / proline dehydrogenase / delta 1-pyrroline-5-carboxylate dehydrogenase: putA (SKP52_21985).
- (S)-1-Pyrroline-5-carboxylate <=> L-Glutamate. (S)-1-Pyrroline-5-carboxylate + NADP+ + 2 H2O <=> L-Glutamate + NADPH + H+ (R00708, EC 1.2.1.88). Catalysed by RHH-type transcriptional regulator, proline utilization regulon repressor / proline dehydrogenase / delta 1-pyrroline-5-carboxylate dehydrogenase: putA.
- Pyruvate => L-Alanine. L-Alanine + NAD+ + H2O <=> Pyruvate + Ammonia + NADH + H+ (R00396, EC 1.4.1.1). Catalysed by alanine dehydrogenase: ald (SKP52_17420).
- L-Aspartate <=> Oxaloacetate. L-Aspartate + 2-Oxoglutarate <=> Oxaloacetate + L-Glutamate (R00355, EC 2.6.1.1). Catalysed by aspartate aminotransferase: aatA (SKP52_17765).
- L-Aspartate => Oxaloacetate. L-Aspartate + H2O + Oxygen <=> Oxaloacetate + Ammonia + Hydrogen peroxide (R00357, EC 1.4.3.16). Catalysed by L-aspartate oxidase: nadB (SKP52_18800).
- L-Asparagine => L-Aspartate. L-Asparagine + H2O <=> L-Aspartate + Ammonia (R00485, EC 3.5.1.1). Catalysed by L-asparaginase: SKP52_06635.
- L-Aspartate <=> D-Aspartate (R00491, EC 5.1.1.13). Catalysed by aspartate racemase: SKP52_07570.
- L-Aspartate <=> L-Asparagine. ATP + L-Aspartate + L-Glutamine + H2O <=> AMP + Diphosphate + L-Asparagine + L-Glutamate (R00578, EC 6.3.5.4). Catalysed by asparagine synthase (glutamine-hydrolysing): SKP52_13930, SKP52_22250, SKP52_23100, SKP52_24275.
- L-Aspartate => N6-(1,2-Dicarboxyethyl)-AMP. GTP + IMP + L-Aspartate <=> GDP + Orthophosphate + N6-(1,2-Dicarboxyethyl)-AMP (R01135, EC 6.3.4.4). Catalysed by adenylosuccinate synthase: purA (SKP52_04715).
- N6-(1,2-Dicarboxyethyl)-AMP => Fumarate. N6-(1,2-Dicarboxyethyl)-AMP <=> Fumarate + AMP (R01083, EC 4.3.2.2). Catalysed by adenylosuccinate lyase: purB (SKP52_09925).
- L-Aspartate => N-Carbamoyl-L-aspartate. Carbamoyl phosphate + L-Aspartate <=> Orthophosphate + N-Carbamoyl-L-aspartate (R01397, EC 2.1.3.2). Catalysed by aspartate carbamoyltransferase catalytic subunit: pyrB (SKP52_12045).
- L-Aspartate => N-(L-Arginino)succinate. ATP + L-Citrulline + L-Aspartate <=> AMP + Diphosphate + N-(L-Arginino)succinate (R01954, EC 6.3.4.5). Catalysed by argininosuccinate synthase: argG (SKP52_04620).
- N-(L-Arginino)succinate => Fumarate. N-(L-Arginino)succinate <=> Fumarate + L-Arginine (R01086, EC 4.3.2.1). Catalysed by argininosuccinate lyase: argH (SKP52_16775).

[Compounds on the reference map, across all species]
Ammonia; Pyruvate; L-Glutamate; 2-Oxoglutarate; Oxaloacetate; L-Alanine; Succinate; L-Aspartate; L-Glutamine; Fumarate; L-Asparagine; Citrate; Carbamoyl phosphate; Succinate semialdehyde; 4-Aminobutanoate; D-Glucosamine 6-phosphate; D-Aspartate; N-Carbamoyl-L-aspartate; 2-Oxoglutaramate; N-Acetyl-L-aspartate; 2-Oxosuccinamate; 5-Phosphoribosylamine; N-(L-Arginino)succinate; N6-(1,2-Dicarboxyethyl)-AMP; (S)-1-Pyrroline-5-carboxylate; N-Acetylaspartylglutamate; beta-Citryl-L-glutamate; N-Acetylaspartylglutamylglutamate

[Related pathways]
- Glycolysis / Gluconeogenesis; Citrate cycle (TCA cycle); Arginine biosynthesis; Purine metabolism; Pyrimidine metabolism; Glycine, serine and threonine metabolism; Monobactam biosynthesis; Lysine biosynthesis; Arginine and proline metabolism; Histidine metabolism; beta-Alanine metabolism; Cyanoamino acid metabolism; D-Amino acid metabolism; Glutathione metabolism; Amino sugar and nucleotide sugar metabolism; Pyruvate metabolism; Glyoxylate and dicarboxylate metabolism; Butanoate metabolism; C5-Branched dibasic acid metabolism; Nicotinate and nicotinamide metabolism; Pantothenate and CoA biosynthesis; Porphyrin metabolism; Nitrogen metabolism
